One subsystem of Path2Models BMID000000142423, a genome-scale metabolic model of Candidatus Blochmannia chromaiodes str. 640: 10 reactions and 5 genes.
The model assigns no subsystems; reactions are grouped by the KEGG pathway of their KEGG reaction, so a group may be only a fragment of its pathway. Arrows are two-way because the pipeline did not curate directions.

- H(+) + AMP + Holo-[carboxylase] <=> biotinyl-5'-AMP + Apo-[carboxylase] in the intracellular. Biotinyl-5'-AMP:apo-[carboxylase] ligase (AMP-forming) (EC 6.3.4.10, 6.3.4.11, 6.3.4.15, 6.3.4.9), encoded by BCHRO640_192.
- H(+) + ATP + biotin <=> diphosphate(3-) + biotinyl-5'-AMP in the intracellular. biotin:CoA ligase (AMP-forming) (EC 6.2.1.11, 6.3.4.10, 6.3.4.11, 6.3.4.15, 6.3.4.9), encoded by BCHRO640_192.
- H(+) + NADPH + 3-Ketoglutaryl-[acp] methyl ester <=> NADP(+) + 3-Hydroxyglutaryl-[acp] methyl ester in the intracellular. 3-hydroxyglutaryl-[acp]-methyl-ester:NADP+ oxidoreductase (EC 1.1.1.100), encoded by BCHRO640_427.
- H2O + Enoylglutaryl-[acp] methyl ester <=> 3-Hydroxyglutaryl-[acp] methyl ester in the intracellular. 3-hydroxyglutaryl-[acp]-methyl-ester hydro-lyase (EC 4.2.1.59), encoded by BCHRO640_298.
- H(+) + NADPH + Enoylglutaryl-[acp] methyl ester <=> NADP(+) + Glutaryl-[acp] methyl ester in the intracellular. glutaryl-[acp]-methyl-ester:NADP+ oxidoreductase (EC 1.3.1.10), encoded by BCHRO640_448.
- CO(2) + holo-[acyl-carrier protein] + 3-Ketopimeloyl-[acp] methyl ester <=> carboxyacetyl-[acyl-carrier protein] + Glutaryl-[acp] methyl ester in the intracellular. glutaryl-[acp]-methyl-ester:malonyl-[acyl-carrier protein] C-acyltransferase (decarboxylating) (EC 2.3.1.179, 2.3.1.41), encoded by BCHRO640_529.
- CO(2) + holo-[acyl-carrier protein] + 3-Ketoglutaryl-[acp] methyl ester <=> carboxyacetyl-[acyl-carrier protein] + Malonyl-[acp] methyl ester in the intracellular. malonyl-[acyl-carrier protein]-methyl-ester:malonyl-[acyl-carrier protein] C-acyltransferase (EC 2.3.1.179, 2.3.1.41), encoded by BCHRO640_529.
- H(+) + NADPH + 3-Ketopimeloyl-[acp] methyl ester <=> NADP(+) + 3-Hydroxypimeloyl-[acp] methyl ester in the intracellular. 3-hydroxypimeloyl-[acp]-methyl-ester:NADP+ oxidoreductase (EC 1.1.1.100), encoded by BCHRO640_427.
- H2O + Enoylpimeloyl-[acp] methyl ester <=> 3-Hydroxypimeloyl-[acp] methyl ester in the intracellular. 3-hydroxypimeloyl-[acp]-methyl-ester hydro-lyase (EC 4.2.1.59), encoded by BCHRO640_298.
- H(+) + NADPH + Enoylpimeloyl-[acp] methyl ester <=> Pimelyl-[acyl-carrier protein] methyl ester + NADP(+) in the intracellular. pimelyl-[acyl-carrier protein]-methyl-ester:NADP+ oxidoreductase (EC 1.3.1.10), encoded by BCHRO640_448.

Genes: BCHRO640_192, BCHRO640_427, BCHRO640_298, BCHRO640_448, BCHRO640_529

Subsystem: Biotin metabolism